Pyridoxal phosphate biosynthesis in SAR202 cluster bacterium JH1073

Genome GCA_029593915.1 (Chloroflexota); 4 of 8 orthologous groups present.

- PdxB, 4-phosphoerythronate dehydrogenase (COG1052; EC 1.1.1.290): GKO48_01270 (WFG38292.1, 406 aa), GKO48_06155 (WFG39217.1, 329 aa), GKO48_06980 (WFG39372.1, 331 aa), GKO48_07390 (WFG39448.1, 329 aa)
- pdxA, 4-hydroxy-L-threonine phosphate dehydrogenase PdxA (COG1995; EC 1.1.1.262): GKO48_04375 (WFG38880.1, 338 aa), GKO48_08940 (WFG39736.1, 335 aa)
- SNZ1, Pyridoxal 5'-phosphate synthase subunit PdxS (COG0214; EC 4.3.3.6): GKO48_11155 (WFG40800.1, 296 aa)
- SNZ2, Pyridoxal 5'-phosphate synthase subunit PdxT (glutamine amidotransferase) (COG0311; EC 4.3.3.6): GKO48_11160 (WFG40153.1, 219 aa)
Not found in this genome: dxs (COG1154), pdxJ (COG0854), pdxK (COG2240), pdxH (COG0259)
